Organism: Sorghum bicolor
Source: MapMan bin assignment (PLAZA 5.0)

Genes assigned to this bin (1):
- LOC8075917 (uncharacterized LOC8075917)

MapMan bin: External stimuli response > temperature > heat response > monogalactosyldiacylglycerol lipase (HIL1)
Identifier: 26.4.2.2
Parent bin: External stimuli response > temperature > heat response
